One subsystem of 343874.12 (emmamglass/ProbioticsAndWomensHealth), a genome-scale metabolic model of Empedobacter falsenii: 3 reactions and 1 gene.
The model file names no subsystems; reactions are grouped by the subsystem or pathway that their identifiers have in BiGG, VMH, KEGG or MetaCyc, so a group may be only a fragment of its pathway.
Identifiers like paej:H70737_30070 are KEGG genes, often of other species, which seem to stand in for this genome's matching genes.

1. 2-phenyl-1,3-propanediol monocarbamate:NAD+ oxidoreductase, EC 1.1.1.1
   2-Phenyl-1,3-propanediol monocarbamate + NAD <=> 3-Carbamoyl-2-phenylpropionaldehyde + NADH + H+  (cytosol)
   Genes: paej:H70737_30070

2. 4-hydroxy-5-phenyltetrahydro-1,3-oxazin-2-one:NAD+ oxidoreductase, EC 1.1.1.1
   4-Hydroxy-5-phenyltetrahydro-1,3-oxazin-2-one + NAD => 5-Phenyl-1,3-oxazinane-2,4-dione + NADH + H+  (cytosol)
   Genes: paej:H70737_30070

3. alcophosphamide:NAD+ oxidoreductase, EC 1.1.1.1
   Aldophosphamide + NADH + H+ <=> Alcophosphamide + NAD  (cytosol)
   Genes: paej:H70737_30070

Subsystem: Drug metabolism - cytochrome P450